Glycine biosynthesis in Tolypothrix tenuis PCC 7101

Class: Amino-acid biosynthesis. Proteins placed by automatic annotation (unreviewed entries).

Sub-pathway: glycine from L-serine
Step 1 of 1: glycine hydroxymethyltransferase (EC 2.1.2.1). Genes: glyA (NIES37_03070, A0A1Z4MSB6)
  (6R)-5,10-methylene-5,6,7,8-tetrahydrofolate + glycine + H2O = (6S)-5,6,7,8-tetrahydrofolate + L-serine [RHEA:15481]
